Organism: Candidatus Mcinerneyibacterium aminivorans. Proteins placed by automatic annotation (unreviewed entries).

Member: 3-deoxy-8-phosphooctulonate synthase (EC 2.5.1.55). Genes: kdsA (FXF47_03460, A0A5D0MF66)
  D-arabinose 5-phosphate + phosphoenolpyruvate + H2O = 3-deoxy-alpha-D-manno-2-octulosonate-8-phosphate + phosphate [RHEA:14053]

Pathway: lipopolysaccharide biosynthesis (bacterial outer membrane biogenesis) in Candidatus Mcinerneyibacterium aminivorans.
